Pathway: Lysine biosynthesis - Chryseobacterium suipulveris
KEGG pathway csup00300
Organism: Chryseobacterium suipulveris (Prokaryotes > Bacteria > Bacteroidota > Chryseobacterium)
Projected from a reference pathway through KEGG orthologs, so not all of it need apply to this organism.
Only part of this genome's gene assignments is listed here.
Class: Metabolism > Amino acid metabolism

Lysine biosynthesis, succinyl-DAP pathway, aspartate => lysine (module M00016, partly present):
1) L-Aspartate => 4-Phospho-L-aspartate. ATP + L-Aspartate <=> ADP + 4-Phospho-L-aspartate (R00480, EC 2.7.2.4). Catalysed by aspartate kinase: MTP09_03375; bifunctional aspartokinase / homoserine dehydrogenase 1: MTP09_01990.
2) 4-Phospho-L-aspartate => L-Aspartate 4-semialdehyde. L-Aspartate 4-semialdehyde + Orthophosphate + NADP+ <=> 4-Phospho-L-aspartate + NADPH + H+ (R02291, EC 1.2.1.11). Catalysed by aspartate-semialdehyde dehydrogenase: MTP09_00570.
3) L-Aspartate 4-semialdehyde => (2S,4S)-4-Hydroxy-2,3,4,5-tetrahydrodipicolinate. L-Aspartate 4-semialdehyde + Pyruvate <=> (2S,4S)-4-Hydroxy-2,3,4,5-tetrahydrodipicolinate + H2O (R10147, EC 4.3.3.7). Catalysed by 4-hydroxy-tetrahydrodipicolinate synthase: dapA (MTP09_10535).
4) (2S,4S)-4-Hydroxy-2,3,4,5-tetrahydrodipicolinate => 2,3,4,5-Tetrahydrodipicolinate. 2,3,4,5-Tetrahydrodipicolinate + NAD+ + H2O <=> (2S,4S)-4-Hydroxy-2,3,4,5-tetrahydrodipicolinate + NADH + H+ (R04198, EC 1.17.1.8). Catalysed by 4-hydroxy-tetrahydrodipicolinate reductase: dapB (MTP09_04610). Alternatively: 2,3,4,5-Tetrahydrodipicolinate + NADP+ + H2O <=> (2S,4S)-4-Hydroxy-2,3,4,5-tetrahydrodipicolinate + NADPH + H+ (R04199, EC 1.17.1.8). Catalysed by 4-hydroxy-tetrahydrodipicolinate reductase: dapB.
5) 2,3,4,5-Tetrahydrodipicolinate => N-Succinyl-2-L-amino-6-oxoheptanedioate. Succinyl-CoA + 2,3,4,5-Tetrahydrodipicolinate + H2O <=> CoA + N-Succinyl-2-L-amino-6-oxoheptanedioate (R04365, EC 2.3.1.117). Catalysed by 2,3,4,5-tetrahydropyridine-2,6-dicarboxylate N-succinyltransferase: MTP09_05410.
6) N-Succinyl-2-L-amino-6-oxoheptanedioate <=> N-Succinyl-LL-2,6-diaminoheptanedioate. N-Succinyl-LL-2,6-diaminoheptanedioate + 2-Oxoglutarate <=> N-Succinyl-2-L-amino-6-oxoheptanedioate + L-Glutamate (R04475, EC 2.6.1.17). Catalysed by acetylornithine/N-succinyldiaminopimelate aminotransferase: MTP09_09840.
7) N-Succinyl-LL-2,6-diaminoheptanedioate => LL-2,6-Diaminoheptanedioate. Reaction R02734.
8) LL-2,6-Diaminoheptanedioate <=> meso-2,6-Diaminoheptanedioate (R02735, EC 5.1.1.7). Catalysed by diaminopimelate epimerase: dapF (MTP09_04915).
9) meso-2,6-Diaminoheptanedioate => L-Lysine. meso-2,6-Diaminoheptanedioate <=> L-Lysine + CO2 (R00451, EC 4.1.1.20). Catalysed by diaminopimelate decarboxylase: lysA (MTP09_01115).

Further reactions:
* meso-2,6-Diaminoheptanedioate => UDP-N-acetylmuramoyl-L-alanyl-gamma-D-glutamyl-meso-2,6-diaminopimelate. ATP + UDP-N-acetylmuramoyl-L-alanyl-D-glutamate + meso-2,6-Diaminoheptanedioate <=> ADP + Orthophosphate + UDP-N-acetylmuramoyl-L-alanyl-gamma-D-glutamyl-meso-2,6-diaminopimelate (R02788, EC 6.3.2.13). Catalysed by UDP-N-acetylmuramoyl-L-alanyl-D-glutamate--2,6-diaminopimelate ligase: MTP09_14105.
* UDP-N-acetylmuramoyl-L-alanyl-gamma-D-glutamyl-meso-2,6-diaminopimelate => UDP-N-acetylmuramoyl-L-alanyl-D-glutamyl-6-carboxy-L-lysyl-D-alanyl-D-alanine. ATP + UDP-N-acetylmuramoyl-L-alanyl-gamma-D-glutamyl-meso-2,6-diaminopimelate + D-Alanyl-D-alanine <=> ADP + Orthophosphate + UDP-N-acetylmuramoyl-L-alanyl-D-glutamyl-6-carboxy-L-lysyl-D-alanyl-D-alanine (R04617, EC 6.3.2.10). Catalysed by Alr-MurF fusion protein: MTP09_00250; UDP-N-acetylmuramoyl-tripeptide--D-alanyl-D-alanine ligase: murF (MTP09_04295).
* L-Homoserine <=> L-Aspartate 4-semialdehyde. L-Homoserine + NAD+ <=> L-Aspartate 4-semialdehyde + NADH + H+ (R01773, EC 1.1.1.3). Catalysed by bifunctional aspartokinase / homoserine dehydrogenase 1: MTP09_01990.
* L-Homoserine <=> L-Aspartate 4-semialdehyde. L-Homoserine + NADP+ <=> L-Aspartate 4-semialdehyde + NADPH + H+ (R01775, EC 1.1.1.3). Catalysed by bifunctional aspartokinase / homoserine dehydrogenase 1: MTP09_01990.
